# Basal transcription factors - Cucumis melo (muskmelon)
KEGG pathway cmo03022
Organism: Cucumis melo (muskmelon) (Eukaryotes > Plants > Eudicots > Cucumber family)
Projected from a reference pathway through KEGG orthologs, so not all of it need apply to this organism.
Class: Genetic Information Processing > Transcription

## Genes
  103502057: uncharacterized protein LOC103502057 isoform X1 [K03122]
  103485407: transcription initiation factor IIA subunit 2 isoform X1 [K03123]
  103485408: transcription initiation factor IIA subunit 2-like [K03123]
  103495880: transcription initiation factor IIB-2 [K03124]
  103485039: plant-specific TFIIB-related protein 1 [K03124]
  103492411: TATA-box-binding protein isoform X1 [K03120]
  103497604: transcription initiation factor TFIID subunit 1 isoform X1 [K03125; EC 2.3.1.48, 2.7.11.1]
  103496328: transcription initiation factor TFIID subunit 2 [K03128]
  103498146: transcription initiation factor TFIID subunit 7 [K03132]
  103500817: transcription initiation factor TFIID subunit 8-like [K14649]
  103486494: transcription initiation factor TFIID subunit 8-like [K14649]
  103498533: transcription initiation factor TFIID subunit 8 [K14649]
  103488368: transcription initiation factor TFIID subunit 10 isoform X1 [K03134]
  103493756: transcription initiation factor TFIID subunit 5 isoform X1 [K03130]
  103503522: transcription initiation factor TFIID subunit 4b [K03129]
  103500973: transcription initiation factor TFIID subunit 12 [K03126]
  103504427: LOW QUALITY PROTEIN: transcription initiation factor TFIID subunit 12-like [K03126]
  103500697: transcription initiation factor TFIID subunit 12b [K03126]
  103491070: transcription initiation factor TFIID subunit 6-like isoform X1 [K03131]
  103495654: transcription initiation factor TFIID subunit 6-like [K03131]
  103491293: transcription initiation factor TFIID subunit 6-like [K03131]
  103500691: transcription initiation factor TFIID subunit 9 isoform X2 [K03133]
  103490961: transcription initiation factor TFIID subunit 11 [K03135]
  103492769: transcription initiation factor TFIID subunit 13 [K03127]
  103494104: uncharacterized protein LOC103494104 [K03136]
  103493148: uncharacterized protein LOC103493148 [K03137]
  103489800: transcription initiation factor IIF subunit alpha isoform X1 [K03138]
  103503304: uncharacterized protein LOC103503304 isoform X1 [K03139; EC 5.6.2.-]
  103488014: transcription initiation factor IIF subunit beta [K03139; EC 5.6.2.-]
  103497008: general transcription and DNA repair factor IIH subunit TFB1-1-like isoform X2 [K03141]
  103504674: general transcription factor IIH subunit 2 [K03142]
  103485913: general transcription and DNA repair factor IIH subunit TFB4 [K03143]
  103485310: general transcription and DNA repair factor IIH subunit TFB2 isoform X1 [K03144]
  103482768: general transcription and DNA repair factor IIH helicase subunit XPB1 [K10843; EC 5.6.2.4]
  103492682: general transcription and DNA repair factor IIH helicase subunit XPD isoform X2 [K10844; EC 5.6.2.3]
  103490941: general transcription and DNA repair factor IIH subunit TFB5 [K10845]
  103494161: cyclin-dependent kinase D-3 [K02202; EC 2.7.11.22, 2.7.11.23]
  103487330: uncharacterized protein LOC103487330 [K10842]
  103484743: cyclin-H1-1 isoform X1 [K06634]
